Organism: Leptotrombidium deliense. Proteins placed by automatic annotation (unreviewed entries).

Member: tRNA (guanine(46)-N(7))-methyltransferase (EC 2.1.1.33). Genes: B4U80_07069 (A0A443S6Q2)
  guanosine(46) in tRNA + S-adenosyl-L-methionine = N(7)-methylguanosine(46) in tRNA + S-adenosyl-L-homocysteine [RHEA:42708]
Other members. Genes: B4U80_08156 (A0A443SPD3)

Pathway: N(7)-methylguanine-tRNA biosynthesis (trna modification) in Leptotrombidium deliense.
